L-kynurenine degradation in Lodderomyces parapsilosis CDC317

Class: Amino-acid degradation. Proteins placed by automatic annotation (unreviewed entries).

Sub-pathway: L-alanine and anthranilate from L-kynurenine
Step 1 of 1: kynureninase (EC 3.7.1.3). Genes: BNA5 (CPAR2_207220, G8BCT4)
  3-hydroxy-L-kynurenine + H2O = 3-hydroxyanthranilate + L-alanine + H(+) [RHEA:25143]
  L-kynurenine + H2O = anthranilate + L-alanine + H(+) [RHEA:16813]
